Glycolysis in Echinococcus granulosus

Class: Carbohydrate degradation. Proteins placed by automatic annotation (unreviewed entries).

Sub-pathway: D-glyceraldehyde 3-phosphate and glycerone phosphate from D-glucose
Step 1 of 4: hexokinase (EC 2.7.1.1); glucokinase (EC 2.7.1.2). Genes: EGR_05852 (U6JM87), EGR_05849 (W6UDY4), EGR_00990 (W6UUZ0), EGR_01003 (W6VC85), A0A896WDZ1
  D-glucose + ATP = D-glucose 6-phosphate + ADP + H(+) [RHEA:17825]
  a D-hexose + ATP = a D-hexose 6-phosphate + ADP + H(+) [RHEA:22740]
  D-fructose + ATP = D-fructose 6-phosphate + ADP + H(+) [RHEA:16125]
Step 2 of 4: glucose-6-phosphate isomerase (EC 5.3.1.9). Genes: GPI (Q56JA3), pgi (EGR_02782, W6V798)
  alpha-D-glucose 6-phosphate = beta-D-fructose 6-phosphate [RHEA:11816]
Step 3 of 4: 6-phosphofructokinase (EC 2.7.1.11). Genes: EGR_07554 (W6UHP3)
  beta-D-fructose 6-phosphate + ATP = beta-D-fructose 1,6-bisphosphate + ADP + H(+) [RHEA:16109]
Step 4 of 4: fructose-bisphosphate aldolase (EC 4.1.2.13). Genes: EGR_00458 (U6IXV3), EGR_02622 (W6ULT2), EGR_00969 (W6URS1), EGR_00968 (W6VC34)
  beta-D-fructose 1,6-bisphosphate = D-glyceraldehyde 3-phosphate + dihydroxyacetone phosphate [RHEA:14729]

Sub-pathway: D-glyceraldehyde 3-phosphate from glycerone phosphate
Step 1 of 1: triose-phosphate isomerase (EC 5.3.1.1). Genes: EGR_08633 (U6JN02)
  D-glyceraldehyde 3-phosphate = dihydroxyacetone phosphate [RHEA:18585]

Sub-pathway: pyruvate from D-glyceraldehyde 3-phosphate
Step 1 of 5: glyceraldehyde-3-phosphate dehydrogenase (phosphorylating) (EC 1.2.1.12); glyceraldehyde-3-phosphate dehydrogenase (NAD(P)(+)) (phosphorylating) (EC 1.2.1.59). Genes: EGR_03740 (W6UJ19), EGR_05325 (W6V1T8), A0A096ZQK3
  D-glyceraldehyde 3-phosphate + phosphate + NAD(+) = (2R)-3-phospho-glyceroyl phosphate + NADH + H(+) [RHEA:10300]
Step 2 of 5: phosphoglycerate kinase (EC 2.7.2.3). Genes: EGR_05752 (W6UE99)
  (2R)-3-phosphoglycerate + ATP = (2R)-3-phospho-glyceroyl phosphate + ADP [RHEA:14801]
Step 5 of 5: pyruvate kinase (EC 2.7.1.40). Genes: EGR_02895 (W6UM60), EGR_04256 (W6UR87), EGR_00892 (W6USS2), EGR_02894 (W6UUW1)
  pyruvate + ATP = phosphoenolpyruvate + ADP + H(+) [RHEA:18157]

Not placed at a step:
Other members. Genes: EgrG_000514200 (D0VLV3), EGR_09630 (U6JBE4), EGR_09632 (W6U4Q1), EGR_07685 (W6U8C0), EGR_07232 (W6UA11), EGR_04448 (W6UGI2)
